Oxidative phosphorylation - Couchioplanes caeruleus
KEGG pathway ccaz00190
Organism: Couchioplanes caeruleus (Prokaryotes > Bacteria > Actinomycetota > Couchioplanes)
The steps and any description are KEGG's general ones. This genome's genes are matched to them by orthology.
Class: Metabolism > Energy metabolism

Reactions
  Succinate + Quinone => Fumarate + Hydroquinone. Quinone + Succinate <=> Hydroquinone + Fumarate (R02164, EC 1.3.5.1). Catalysed by succinate dehydrogenase flavoprotein subunit: COUCH_05090, COUCH_29905; succinate dehydrogenase iron-sulfur subunit: COUCH_05085, COUCH_29910; succinate dehydrogenase cytochrome b subunit: COUCH_29900.
  Ubiquinone + NADH + H+ => Ubiquinol + NAD+. Ubiquinone + NADH + H+ + 4 H+ <=> Ubiquinol + NAD+ + 4 H+ (R11945, EC 7.1.1.2). Catalysed by NADH-quinone oxidoreductase subunit A: COUCH_38075; NADH-quinone oxidoreductase subunit D: COUCH_02685, COUCH_38060; NADH-quinone oxidoreductase subunit E: nuoE (COUCH_38055); NADH-quinone oxidoreductase subunit F: nuoF (COUCH_38050); NADH-quinone oxidoreductase subunit J: COUCH_35520; NADH-quinone oxidoreductase subunit K: nuoK (COUCH_35515), nuoK (COUCH_38025); NADH-quinone oxidoreductase subunit M: COUCH_35505; NADH-quinone oxidoreductase subunit N: nuoN (COUCH_38010).

Other genes on the map
  cydB (COUCH_21840): cytochrome bd ubiquinol oxidase subunit II [K00426; EC 7.1.1.7]
  cydB (COUCH_23510): cytochrome bd ubiquinol oxidase subunit II [K00426; EC 7.1.1.7]
  atpB (COUCH_07160): F-type H+-transporting ATPase subunit a [K02108]
  atpA (COUCH_07180): F-type H+/Na+-transporting ATPase subunit alpha [K02111; EC 7.1.2.2, 7.2.2.1]
  atpD (COUCH_07190): F-type H+/Na+-transporting ATPase subunit beta [K02112; EC 7.1.2.2, 7.2.2.1]
  COUCH_29025: heme o synthase [K02257; EC 2.5.1.141]
  COUCH_29015: COX15/CtaA family protein [K02259; EC 1.17.99.9]
  ctaD (COUCH_05435): cytochrome c oxidase subunit I [K02274; EC 7.1.1.9]
  ctaD (COUCH_15630): cytochrome c oxidase subunit I [K02274; EC 7.1.1.9]
  ctaD (COUCH_26780): cytochrome c oxidase subunit I [K02274; EC 7.1.1.9]
  ctaD (COUCH_33220): cytochrome c oxidase subunit I [K02274; EC 7.1.1.9]
  coxB (COUCH_26785): cytochrome c oxidase subunit II [K02275; EC 7.1.1.9]
  coxB (COUCH_30265): cytochrome c oxidase subunit II [K02275; EC 7.1.1.9]
  COUCH_26775: cytochrome c oxidase subunit 3 [K02276; EC 7.1.1.9]
  COUCH_26755: cytochrome c [K03889; EC 7.1.1.8]
  ppk2 (COUCH_34250): polyphosphate kinase [K22468; EC 2.7.4.34]

Modules complete in this genome
  NADH:quinone oxidoreductase, prokaryotes (M00144)
  Cytochrome bc1 complex respiratory unit (M00151)
  Cytochrome c oxidase, prokaryotes (M00155)
  F-type ATPase, prokaryotes and chloroplasts (M00157)
